L-methionine biosynthesis via de novo pathway in Atopomonas hussainii

Class: Amino-acid biosynthesis. Proteins placed by automatic annotation (unreviewed entries).

Sub-pathway: L-homoserine from L-aspartate
Step 1 of 3: aspartate kinase (EC 2.7.2.4). Genes: SAMN05216214_102143 (A0A1H7GPC3)
  L-aspartate + ATP = 4-phospho-L-aspartate + ADP [RHEA:23776]
Step 2 of 3: aspartate-semialdehyde dehydrogenase (EC 1.2.1.11). Genes: asd (SAMN05216214_11547, A0A1H7RPI1)
  L-aspartate 4-semialdehyde + phosphate + NADP(+) = 4-phospho-L-aspartate + NADPH + H(+) [RHEA:24284]
Step 3 of 3: homoserine dehydrogenase (EC 1.1.1.3). Genes: SAMN05216214_104102 (A0A1H7IXC7)
  L-homoserine + NAD(+) = L-aspartate 4-semialdehyde + NADH + H(+) [RHEA:15757]

Sub-pathway: O-succinyl-L-homoserine from L-homoserine
Step 1 of 1: homoserine O-succinyltransferase (EC 2.3.1.46). Genes: metXS (SAMN05216214_103220, A0A1H7I852)
  L-homoserine + succinyl-CoA = O-succinyl-L-homoserine + CoA [RHEA:22008]

Sub-pathway: L-homocysteine from O-succinyl-L-homoserine
Step 1 of 1. Genes: metZ (SAMN05216214_11537, A0A1H7RLP6)
  O-succinyl-L-homoserine + hydrogen sulfide = L-homocysteine + succinate [RHEA:27826]

Sub-pathway: L-methionine from L-homocysteine (MetE route)
Step 1 of 1: 5-methyltetrahydropteroyltriglutamate--homocysteine S-methyltransferase (EC 2.1.1.14). Genes: metE (SAMN05216214_10831, A0A1H7ME87)
  5-methyltetrahydropteroyltri-L-glutamate + L-homocysteine = tetrahydropteroyltri-L-glutamate + L-methionine [RHEA:21196]

Sub-pathway: L-methionine from L-homocysteine (MetH route)
Step 1 of 1: methionine synthase (EC 2.1.1.13). Genes: SAMN05216214_11136 (A0A1H7PJZ8)
  (6S)-5-methyl-5,6,7,8-tetrahydrofolate + L-homocysteine = (6S)-5,6,7,8-tetrahydrofolate + L-methionine [RHEA:11172]
